# Nutrient uptake > metal homeostasis > copper > uptake transport > copper chaperone (CCH)

Organism: Amborella trichopoda
Source: MapMan bin assignment (PLAZA 5.0)

Genes assigned to this bin (1):
- ATR0820G008

Identifier: 25.4.3.2.2
Parent bin: Nutrient uptake > metal homeostasis > copper > uptake transport
